# Phosphonate and phosphinate metabolism - Arthrobacter citreus
KEGG pathway acit00440
Organism: Arthrobacter citreus (Prokaryotes > Bacteria > Actinomycetota > Arthrobacter)
Projected from a reference pathway through KEGG orthologs, so not all of it need apply to this organism.
Class: Metabolism > Metabolism of other amino acids

Reactions
Phosphonoacetaldehyde => Acetaldehyde. Phosphonoacetaldehyde + H2O <=> Acetaldehyde + Orthophosphate (R00747, EC 3.11.1.1). Catalysed by phosphonoacetaldehyde hydrolase: HPK19_13060.
2-Aminoethylphosphonate => Phosphonoacetaldehyde. 2-Aminoethylphosphonate + Pyruvate <=> Phosphonoacetaldehyde + L-Alanine (R04152, EC 2.6.1.37). Catalysed by 2-aminoethylphosphonate-pyruvate transaminase: phnW (HPK19_13065).
(1R)-(2-Amino-1-hydroxyethyl)phosphonate => Phosphonoacetaldehyde. (1R)-(2-Amino-1-hydroxyethyl)phosphonate <=> Phosphonoacetaldehyde + Ammonia (R13195, EC 4.3.1.33). Catalysed by (R)-1-hydroxy-2-aminoethylphosphonate ammonia-lyase: HPK19_13055.
